Pathway: zoledronate pharmacodynamics pathway
Species: Chlorocebus sabaeus
Database: Rat Genome Database Pathway Ontology annotations
Description: The pathway of zoledronate-target interaction and of the biochemical or physiological responses to drug. Zoledronate is a nitrogenous bisphosphonate drug used to treat bone diseases. Genetic variations can cause differences in the response of the organism to the drug.
Identifier: PW:0002270
Parent terms: is a zoledronate drug pathway
Evidence codes: ISO sequence orthology

Genes annotated directly: ISO from SMPDB (22):
LSS, LIPA, EBP, HSD17B7, FDPS, SOAT1, HMGCS1, DHCR24, HMGCR, FDFT1, SQLE, GGPS1, MVK, PMVK, MSMO1, ACAT2, NSDHL, TM7SF2, MVD, CYP51A1, SC5D, IDI1
